UDP-alpha-D-glucuronate biosynthesis in Prauserella muralis

Class: Nucleotide-sugar biosynthesis. Proteins placed by automatic annotation (unreviewed entries).

Sub-pathway: UDP-alpha-D-glucuronate from UDP-alpha-D-glucose
Step 1 of 1: UDP-glucose 6-dehydrogenase (EC 1.1.1.22). Genes: BAY60_12775 (A0A2V4B2F2), BAY60_07290 (A0A2V4B9K3), BAY60_05335 (A0A2V4BCI8)
  UDP-alpha-D-glucose + 2 NAD(+) + H2O = UDP-alpha-D-glucuronate + 2 NADH + 3 H(+) [RHEA:23596]
